Glycolysis / Gluconeogenesis in Sphaerochaeta pleomorpha str Grapes
Subsystem of EMBL GEMs Sphaerochaeta pleomorpha str Grapes, a genome-scale metabolic model of Sphaerochaeta pleomorpha str Grapes. It holds 24 reactions and 26 genes.
The model file names no subsystems; reactions are grouped by the subsystem or pathway that their identifiers have in BiGG, VMH, KEGG or MetaCyc, so a group may be only a fragment of its pathway.

1. Alcohol dehydrogenase (ethanol, NADP), EC 1.1.1.1, 1.1.1.184, 1.1.1.2
   Ethanol + NADP+ <-> Acetaldehyde + H+ + NADPH  (cytosol)
   Genes: WP_014270082.1 or WP_014271201.1

2. Enolase, EC 4.2.1.11
   D-Glycerate 2-phosphate <-> H2O + Phosphoenolpyruvate  (cytosol)
   Genes: WP_014271154.1

3. Pyruvate kinase, EC 2.7.1.40
   ADP + H+ + Phosphoenolpyruvate -> ATP + Pyruvate  (cytosol)
   Genes: WP_014270860.1

4. Pyruvate-ferredoxin oxidoreductase, EC 1.2.7.1, 1.2.7.11
   CoA + Pyruvate + 2 Oxidized ferredoxin -> Acetyl-CoA + CO2 + H+ + 2 Reduced ferredoxin  (cytosol)
   Genes: WP_014270494.1

5. Glucose-1-phosphatase, EC 3.1.3.10
   D-Glucose 1-phosphate + H2O -> D-Glucose + Phosphate  (periplasm)
   Genes: WP_014271654.1

6. Glucose 6 phosphate isomerase, EC 5.3.1.9
   Beta D glucose 6 phosphate <-> D-Fructose 6-phosphate  (cytosol)
   Genes: WP_014270702.1

7. Fructose 6-phosphate aldolase, EC 4.1.2
   D-Fructose 6-phosphate <-> Dihydroxyacetone + Glyceraldehyde 3-phosphate  (cytosol)
   Genes: WP_014271203.1

8. Fructose-bisphosphate aldolase, EC 4.1.2.13
   D-Fructose 1,6-bisphosphate <-> Dihydroxyacetone phosphate + Glyceraldehyde 3-phosphate  (cytosol)
   Genes: WP_014268879.1 or WP_014270884.1 or WP_014271664.1

9. Triose-phosphate isomerase, EC 5.3.1.1
   Dihydroxyacetone phosphate <-> Glyceraldehyde 3-phosphate  (cytosol)
   Genes: WP_014269066.1 or WP_014269067.1

10. Glyceraldehyde-3-phosphate dehydrogenase, EC 1.2.1.59
   Glyceraldehyde 3-phosphate + NAD+ + Phosphate <-> 3-Phospho-D-glyceroyl phosphate + H+ + NADH  (cytosol)
   Genes: WP_014269065.1 or WP_014271719.1

11. Glyceraldehyde-3-phosphate dehydrogenase (NAD(P)+) (phosphorylating), EC 1.2.1.59
   3-Phospho-D-glyceroyl phosphate + H+ + NADPH -> Glyceraldehyde 3-phosphate + NADP+ + Phosphate  (cytosol)
   Genes: WP_014269065.1

12. Phosphoglycerate kinase, EC 2.7.2.3
   3-Phospho-D-glycerate + ATP <-> 3-Phospho-D-glyceroyl phosphate + ADP  (cytosol)
   Genes: WP_014269066.1 or WP_014271718.1

13. Phosphofructokinase (ppi-dependent, EC 2.7.1.90
   D-Fructose 6-phosphate + Diphosphate -> D-Fructose 1,6-bisphosphate + H+ + Phosphate  (cytosol)
   Genes: WP_014271836.1

14. Glucose-6-phosphate isomerase, EC 5.3.1.9
   D-Glucose 6-phosphate <-> D-Fructose 6-phosphate  (cytosol)
   Genes: WP_014270702.1

15. Glycine-cleavage complex, EC 1.8.1.4
   NAD+ + Dihydrolipolprotein -> H+ + NADH + Lipoylprotein  (cytosol)
   Genes: WP_014271190.1

16. PEPCK re, EC 4.1.1.32
   GTP + Oxaloacetate -> CO2 + GDP + Phosphoenolpyruvate  (cytosol)
   Genes: WP_014270938.1

17. Phosphoglycerate mutase, EC 5.4.2.12
   D-Glycerate 2-phosphate <-> 3-Phospho-D-glycerate  (cytosol)
   Genes: WP_014270922.1

18. Glucose-6-phosphate phosphatase, EC 3.1.3.9
   D-Glucose 6-phosphate + H2O -> D-Glucose + Phosphate  (cytosol)
   Genes: WP_041384740.1

19. Hexokinase (D-glucose:ATP), EC 2.7.1.2
   ATP + D-Glucose -> ADP + D-Glucose 6-phosphate + H+  (cytosol)
   Genes: WP_014269942.1 or WP_014270392.1

20. 1,4-alpha-glucan branching enzyme (glycogen -> bglycogen), EC 2.4.1.18
   Glycogen -> Branching glycogen  (cytosol)

21. Glycogen phosphorylase, EC 2.4.1.1
   Branching glycogen + Phosphate -> D-Glucose 1-phosphate  (cytosol)
   Genes: WP_014270737.1

22. Glucose-1-phosphate adenylyltransferase, EC 2.7.7.27
   ATP + D-Glucose 1-phosphate + H+ -> ADPglucose + Diphosphate  (cytosol)
   Genes: WP_014271654.1

23. Glycogen synthase (ADPGlc), EC 2.4.1.21
   ADPglucose -> ADP + Glycogen + H+  (cytosol)
   Genes: WP_014270878.1 or WP_014271655.1

24. Glycogen phosphorylase
   Glycogen + Phosphate -> D-Glucose 1-phosphate  (cytosol)
   Genes: WP_014270737.1

Genes: WP_014270082.1, WP_014271201.1, WP_014271154.1, WP_014271203.1, WP_014268879.1, WP_014270884.1, WP_014271664.1, WP_014271654.1, WP_014270702.1, WP_041384740.1, WP_014269065.1, WP_014271719.1, WP_014271190.1, WP_014270737.1, WP_014270878.1, WP_014271655.1, WP_014269942.1, WP_014270392.1, WP_014270938.1, WP_014271836.1, WP_014269066.1, WP_014271718.1, WP_014270922.1, WP_014270494.1, WP_014270860.1, WP_014269067.1